A KEGG organism pathway
Organism: Desulfurococcus amylolyticus 1221n (Prokaryotes > Archaea > Thermoproteota > Desulfurococcus)
Genes are placed on KEGG's reference pathway by orthology. The organism may not use every step.

Reaction sequence 1:
1) 3-Phospho-D-glycerate => 3-Phosphonooxypyruvate. 3-Phospho-D-glycerate + NAD+ <=> 3-Phosphonooxypyruvate + NADH + H+ (R01513, EC 1.1.1.95). Catalysed by D-3-phosphoglycerate dehydrogenase / 2-oxoglutarate reductase: DKAM_0857.
2) 3-Phosphonooxypyruvate => O-Phospho-L-serine. O-Phospho-L-serine + 2-Oxoglutarate <=> 3-Phosphonooxypyruvate + L-Glutamate (R04173, EC 2.6.1.52). Catalysed by phosphoserine transaminase: DKAM_0918.
3) O-Phospho-L-serine => L-Serine. O-Phospho-L-serine + H2O <=> L-Serine + Orthophosphate (R00582, EC 3.1.3.3). Catalysed by phosphoserine phosphatase: DKAM_0808.

Further reactions:
- Glycine => L-Serine. 5,10-Methylenetetrahydrofolate + Glycine + H2O <=> Tetrahydrofolate + L-Serine (R00945, EC 2.1.2.1). Catalysed by glycine hydroxymethyltransferase: DKAM_0300.
- 2-Phospho-D-glycerate <=> Phosphoenolpyruvate. 2-Phospho-D-glycerate <=> Phosphoenolpyruvate + H2O (R00658, EC 4.2.1.11). Catalysed by enolase 1/2/3: DKAM_1440.
- L-Tyrosine => Tyramine. L-Tyrosine <=> Tyramine + CO2 (R00736, EC 4.1.1.25). Catalysed by tyrosine decarboxylase / aspartate 1-decarboxylase: DKAM_0021.
- Glycerone phosphate <=> D-Fructose 1,6-bisphosphate. D-Fructose 1,6-bisphosphate <=> Glycerone phosphate + D-Glyceraldehyde 3-phosphate (R01068, EC 4.1.2.13). Catalysed by fructose 1,6-bisphosphate aldolase/phosphatase: DKAM_1247; fructose-bisphosphate aldolase, class I: DKAM_0616.
- D-Fructose 1,6-bisphosphate => D-Fructose 6-phosphate. D-Fructose 1,6-bisphosphate + H2O <=> D-Fructose 6-phosphate + Orthophosphate (R00762, EC 3.1.3.11). Catalysed by fructose 1,6-bisphosphate aldolase/phosphatase: DKAM_1247.
- D-Ribulose 5-phosphate + Formaldehyde <=> D-arabino-Hex-3-ulose 6-phosphate (R05338, EC 4.1.2.43). Catalysed by 3-hexulose-6-phosphate synthase: DKAM_1456.
- D-arabino-Hex-3-ulose 6-phosphate <=> D-Fructose 6-phosphate (R05339, EC 5.3.1.27). Catalysed by 6-phospho-3-hexuloisomerase: DKAM_0222.
- L-Serine => 5,10-Methylenetetrahydromethanopterin. L-Serine + 5,6,7,8-Tetrahydromethanopterin <=> 5,10-Methylenetetrahydromethanopterin + Glycine + H2O (R09099, EC 2.1.2.1). Catalysed by glycine hydroxymethyltransferase: DKAM_0300.
- 2-Phospho-D-glycerate <=> 3-Phospho-D-glycerate (R01518, EC 5.4.2.12). Catalysed by 2,3-bisphosphoglycerate-independent phosphoglycerate mutase: DKAM_0338.
- Acetyl-CoA => Pyruvate. 2 Reduced ferredoxin + Acetyl-CoA + CO2 + 2 H+ <=> 2 Oxidized ferredoxin + Pyruvate + CoA (R01196, EC 1.2.7.1). Catalysed by pyruvate ferredoxin oxidoreductase alpha subunit: DKAM_0579, DKAM_1187; pyruvate ferredoxin oxidoreductase beta subunit: DKAM_0578, DKAM_1188; pyruvate ferredoxin oxidoreductase delta subunit: DKAM_0580, DKAM_1186; pyruvate ferredoxin oxidoreductase gamma subunit: DKAM_0581, DKAM_1185.
- Pyruvate => Phosphoenolpyruvate. ATP + Pyruvate + H2O <=> AMP + Phosphoenolpyruvate + Orthophosphate (R00199, EC 2.7.9.2). Catalysed by pyruvate, water dikinase: DKAM_0631.

Compounds on the reference map, across all species:
CO2; Pyruvate; Acetyl-CoA; Acetate; Oxaloacetate; Glycine; Glyoxylate; Formate; L-Serine; Formaldehyde; Phosphoenolpyruvate; L-Tyrosine; D-Fructose 6-phosphate; Tetrahydrofolate; Glycerone phosphate; D-Glyceraldehyde 3-phosphate; Methanol; 5,10-Methylenetetrahydrofolate; (S)-Malate; Hydroxypyruvate; Glycerone; 3-Phospho-D-glycerate; D-Ribulose 5-phosphate; Methylamine; Acetyl phosphate; D-Xylulose 5-phosphate; CO; D-Glycerate; 2-Oxoadipate; D-Fructose 1,6-bisphosphate; Tyramine; Dimethylamine; Trimethylamine; Sulfoacetaldehyde; 2-Phospho-D-glycerate; Methanofuran; Coenzyme F420; Formylmethanofuran; O-Phospho-L-serine; S-Formylglutathione; N-Methyl-L-glutamate; Reduced coenzyme F420; Trimethylamine N-oxide; 5,6,7,8-Tetrahydromethanopterin; 5-Formyl-5,6,7,8-tetrahydromethanopterin; Methane; 3-Phosphonooxypyruvate; Coenzyme M; 2-(Methylthio)ethanesulfonate; 5,10-Methenyltetrahydromethanopterin; L-Malyl-CoA; 5,10-Methylenetetrahydromethanopterin; 5-Methyl-5,6,7,8-tetrahydromethanopterin; Coenzyme B; 5-Amino-6-(1-D-ribitylamino)uracil; Coenzyme M 7-mercaptoheptanoylthreonine-phosphate heterodisulfide; 3-Sulfopyruvate; D-arabino-Hex-3-ulose 6-phosphate; (2R)-O-Phospho-3-sulfolactate; (2R)-3-Sulfolactate; S-(Hydroxymethyl)glutathione; (R)-(Homo)2-citrate; 2-Oxopimelate; 2-Oxosuberate; 7-Oxoheptanoic acid; 7-Mercaptoheptanoic acid; 7-Mercaptoheptanoylthreonine; (-)-threo-Iso(homo)2-citrate; (R)-(Homo)3-citrate; (-)-threo-Iso(homo)3-citrate; 5-Methyl-H4SPT; Tetrahydrosarcinapterin; Coenzyme F420-3; Coenzyme F420-1; Coenzyme F420-0; 7,8-Didemethyl-8-hydroxy-5-deazariboflavin; (2S)-Lactyl-2-diphospho-5'-guanosine; (2S)-2-Phospholactate; cis-(Homo)2-aconitate; cis-(Homo)3-aconitate; gamma-Glutamyltyramine; (5-Formylfuran-3-yl)methyl phosphate; [5-(Aminomethyl)furan-3-yl]methyl phosphate; [5-(Aminomethyl)furan-3-yl]methyl diphosphate; (4-{4-[2-(gamma-L-Glutamylamino)ethyl]phenoxymethyl}furan-2-yl)methanamine; 5-Amino-5-(4-hydroxybenzyl)-6-(D-ribitylimino)-5,6-dihydrouracil; Dehydro coenzyme F420-0; Enolpyruvoyl-2-diphospho-5'-guanosine

The pathway described above: Methane metabolism - Desulfurococcus amylolyticus 1221n
KEGG pathway dka00680
Class: Metabolism > Energy metabolism

Methane is metabolized principally by methanotrophs and methanogens in the global carbon cycle. Methanotrophs consume methane as the only source of carbon, while methanogens produce methane as a metabolic byproduct. Methylotrophs, which are microorganisms that can obtain energy for growth by oxidizing one-carbon compounds, such as methanol and methane, are situated between methanotrophs and methanogens. Methanogens can obtain energy for growth by converting a limited number of substrates to methane under anaerobic conditions. Three types of methanogenic pathways are known: CO2 to methane, methanol to methane, and acetate to methane. Methanogens use 2-mercaptoethanesulfonate (CoM; coenzyme M) as the terminal methyl carrier in methanogenesis and have four enzymes for CoM biosynthesis. Coenzyme B-Coenzyme M heterodisulfide reductase (Hdr), requiring for the final reaction steps of methanogenic pathway, is divided into two types: cytoplasmic HdrABC in most methanogens and membrane-bound HdrED in Methanosarcina species. In methanotrophs and methyltrophs methane is oxidized to form formaldehyde, which is at the diverging point for further oxidation to CO2 for energy source and assimilation for biosynthesis. There are three pathways that convert formaldehyde to C2 or C3 compounds: serine pathway, ribulose monophosphate pathway, and xylulose monophosphate pathway. The first two pathways are found in prokaryotes and the third is found in yeast. As a special case of methylotrophs, various amines can be used as carbon sources in trimethylamine metabolism.

Modules complete in this genome:
- Serine biosynthesis, glycerate-3P => serine (M00020)

Related pathways:
- Glycolysis / Gluconeogenesis; Pentose phosphate pathway; Glycine, serine and threonine metabolism; Lysine biosynthesis; Glyoxylate and dicarboxylate metabolism; Other carbon fixation pathways; Riboflavin metabolism; Folate biosynthesis; Nitrogen metabolism; Sulfur metabolism
